# Vesicle trafficking > exocytic trafficking > Exocyst complex > component SEC15

Organism: Cucumis sativus L.
Source: MapMan bin assignment (PLAZA 5.0)

Genes assigned to this bin (3):
- CsaV3_3G039900
- CsaV3_7G029390
- CsaV3_3G018420

Identifier: 22.5.1.7
Parent bin: Vesicle trafficking > exocytic trafficking > Exocyst complex
